stachyose degradation

Organism: Quercus suber
Source: CorkoakCyc enzyme list, placed on PMN pathways by enzyme name (computationally predicted pathway/genome database)

Reactions in order:
1. stachyose + H2O => raffinose + α-D-galactopyranose (EC 3.2.1.22; RXN-11501)
   no enzyme is linked to this step in the database
2. raffinose + H2O => α-D-galactopyranose + sucrose (EC 3.2.1; RXN-11502)
   no enzyme is linked to this step in the database
3. α-D-galactopyranose + ATP => H+ + α-D-galactose 1-phosphate + ADP (EC 2.7.1.6; GALACTOKIN-RXN)
   enzyme: galactokinase, encoded by LOC112018199, LOC111983133, LOC112040291
   follows step 4
4. H+ + α-D-galactose 1-phosphate + UTP => UDP-α-D-galactose + diphosphate (EC 2.7.7.10, 2.7.7.64; UTPHEXPURIDYLYLTRANS-RXN)
   enzyme: UDP-galactose pyrophosphorylase, encoded by LOC111997127, LOC111984090, LOC111999283
   follows step 5
5. UDP-α-D-galactose <=> UDP-α-D-glucose (EC 5.1.3.2; UDPGLUCEPIM-RXN)
   enzyme: UDP-glucose 4-epimerase, encoded by LOC112041038, LOC111990480, LOC112018724, LOC112026043, LOC111995276, LOC111983133, LOC112013653, LOC112000198, LOC112037943, LOC112016003
6. UDP-α-D-glucose + α-D-galactose 1-phosphate => UDP-α-D-galactose + α-D-glucopyranose 1-phosphate (EC 2.7.7.12; GALACTURIDYLYLTRANS-RXN)
   enzyme: UDP-glucose:alpha-D-galactose-1-phosphate uridylyltransferase, encoded by LOC111983455
   follows step 3
7. α-D-glucopyranose 1-phosphate + UTP + H+ <=> UDP-α-D-glucose + diphosphate (EC 2.7.7.64, 2.7.7.9; GLUC1PURIDYLTRANS-RXN)
   no enzyme is linked to this step in the database
   follows step 5, 3

Genes (16): LOC112018199, LOC111983133, LOC112040291, LOC111997127, LOC111984090, LOC111999283, LOC112041038, LOC111990480, LOC112018724, LOC112026043, LOC111995276, LOC112013653, LOC112000198, LOC112037943, LOC112016003, LOC111983455

Identifier: PWY-6527
Pathway class: Sugar Degradation
Evidence in the reference record: computational

Summary (from the reference record of this pathway):
Translocation of raffinose and stachyose is pronounced in members of the Cucurbitaceae family. One of the photosynthetic products in Cucurbitaceae is translocated as raffinose and stachyose [PMID 12943544]. Galactose metabolism in fruits is poorly understood as compared to sucrose metabolism, Cucurbitaceae plants are excellent models to elucidate the various pathways of galactose metabolism, particularly those involved in fruit ripening [PMID 16829585]. This pathway describes the degradation of stachyose and raffinose and recruitment of α-D-galactose into the fruit sink where a series of enzymes phosphorylate them. Free galactose is not present in the sink tissues. The raffinose and stachyose oligosaccharides are first subjected to α-galactosidase activity, which release free galactose into the sink tissue. The pathway begins by the hydrolytic removal of α-D-galactose and is translocated into the fruit sink [PMID 16662141].
